Transport, Outer Membrane in Bacillus halmapalus DSM 8723
Subsystem of EMBL GEMs Bacillus halmapalus DSM 8723, a genome-scale metabolic model of Bacillus halmapalus DSM 8723. It holds 8 reactions and 3 genes.
The model file names no subsystems; reactions are grouped by the subsystem or pathway that their identifiers have in BiGG, VMH, KEGG or MetaCyc, so a group may be only a fragment of its pathway.

- 2-Dehydro-D-gluconate [extracellular space] <=> 2-Dehydro-D-gluconate [periplasm]. Ketogluconate transport via diffusion  extracellular to periplasm, no gene assigned.
- 3-Methylbutanoic acid [extracellular space] <=> 3-Methylbutanoic acid [periplasm]. 3-methylbutanoic acid transport via diffusion (extracellular to periplasm), encoded by WP_078379374.1 or WP_078379375.1.
- Catechol [extracellular space] <=> Catechol [periplasm]. Catechol transport via diffusion  extracellular to periplasm, no gene assigned.
- Chromate [extracellular space] <=> Chromate [periplasm]. Cromate transport via diffusion (extracellular to periplasm), encoded by WP_078379374.1 or WP_078379375.1.
- Guanine [extracellular space] <=> Guanine [periplasm]. Guanine transport via diffusion (extracellular to periplasm), encoded by WP_078379374.1 or WP_078379375.1.
- 4-Hydroxyphenylacetate [extracellular space] <=> 4-Hydroxyphenylacetate [periplasm]. 4-hydroxyphenylacetate transport via diffusion (extracellular to periplasm), encoded by WP_078382476.1.
- Protoheme [periplasm] => Protoheme [extracellular space]. Protoheme transport irreversible out via diffusion (periplasm to extracellular), no gene assigned.
- Toluene [extracellular space] <=> Toluene [periplasm]. Toluene  outer membrane porin transport, encoded by WP_078379374.1 or WP_078379375.1.

Genes: WP_078379374.1, WP_078379375.1, WP_078382476.1